Thymidylate biosynthesis in Venatoribacter cucullus ASxL5

Genome GCF_016132445.1 (Gammaproteobacteria); 5 of 7 orthologous groups present.

- NrdD, Anaerobic ribonucleoside-triphosphate reductase (COG1328; EC 1.1.98.6): GJQ55_RS05210 (WP_228346451.1, 607 aa)
- Dcd, dCTP deaminase (COG0717; EC 3.5.4.13): GJQ55_RS04300 (WP_228346282.1, 193 aa)
- Dut, dUTP pyrophosphatase (dUTPase) (COG0756; EC 3.6.1.23): GJQ55_RS12735 (WP_228345342.1, 151 aa)
- ThyA, Thymidylate synthase (COG0207; EC 2.1.1.45): GJQ55_RS12365 (WP_228345269.1, 264 aa)
- Tmk, Thymidylate kinase (COG0125; EC 2.7.4.9): GJQ55_RS06710 (WP_228344209.1, 214 aa)
Not found in this genome: Dut2 (COG4508), ThyX (COG1351)
